Osmoregulated periplasmic glucan (OPG) biosynthesis in Chthoniobacter flavus Ellin428

Class: Glycan metabolism. Proteins placed by automatic annotation (unreviewed entries).

Other members. Genes: CfE428DRAFT_6436 (B4DBZ5)
